MapMan bin: Chromatin organisation > histone chaperone activities > FACT histone chaperone complex > component SSRP
Species: Pisum sativum
Database: MapMan bin assignment (PLAZA 5.0)
Identifier: 12.2.2.2
Parent bin: Chromatin organisation > histone chaperone activities > FACT histone chaperone complex

Genes assigned to this bin (3):
- Psat2g033240
- Psat3g002600
- Psat6g008440
